Organism: Bifidobacterium moraviense. Proteins placed by automatic annotation (unreviewed entries).

Sub-pathway: acetyl-CoA from acetate
Step 1 of 2: acetate kinase (EC 2.7.2.1). Genes: ackA (G1C96_0164, A0A7Y0HXM9)
  acetate + ATP = acetyl phosphate + ADP [RHEA:11352]

Pathway: acetyl-CoA biosynthesis (metabolic intermediate biosynthesis) in Bifidobacterium moraviense.
